INCENP
Organism: Homo sapiens

Predicted complexes listed under this subunit:
- CDCA8, INCENP [hu.MAP3]
- BIRC5, INCENP [hu.MAP3]
- BIRC5, INCENP, AURKC [hu.MAP3]
- CDCA8, INCENP, AURKC [hu.MAP3]
- BIRC5, CDCA8, INCENP, AURKC [hu.MAP3]
- TK2, BIRC5, CDCA8, INCENP, AURKC [hu.MAP3]
- LILRA5, BIRC5, CDCA8, INCENP, AURKC [hu.MAP3]
- BIRC5, LAMTOR4, CDCA8, CCDC102A, INCENP [hu.MAP2]